Tetrahydrofolate biosynthesis in Leptothrix cholodnii SP-6

Class: Cofactor biosynthesis. Proteins placed by automatic annotation (unreviewed entries).

Sub-pathway: 7,8-dihydrofolate from 2-amino-4-hydroxy-6-hydroxymethyl-7,8-dihydropteridine diphosphate and 4-aminobenzoate
Step 1 of 2: dihydropteroate synthase (EC 2.5.1.15). Genes: Lcho_2816 (B1XXG1)
  (7,8-dihydropterin-6-yl)methyl diphosphate + 4-aminobenzoate = 7,8-dihydropteroate + diphosphate [RHEA:19949]
Step 2 of 2: tetrahydrofolate synthase (EC 6.3.2.17); dihydrofolate synthase (EC 6.3.2.12). Genes: Lcho_1685 (B1XY51)
  (6S)-5,6,7,8-tetrahydrofolyl-(gamma-L-Glu)(n) + L-glutamate + ATP = (6S)-5,6,7,8-tetrahydrofolyl-(gamma-L-Glu)(n+1) + ADP + phosphate + H(+) [RHEA:10580]
  7,8-dihydropteroate + L-glutamate + ATP = 7,8-dihydrofolate + ADP + phosphate + H(+) [RHEA:23584]
  10-formyltetrahydrofolyl-(gamma-L-Glu)(n) + L-glutamate + ATP = 10-formyltetrahydrofolyl-(gamma-L-Glu)(n+1) + ADP + phosphate + H(+) [RHEA:51904]
  (6R)-5,10-methylenetetrahydrofolyl-(gamma-L-Glu)(n) + L-glutamate + ATP = (6R)-5,10-methylenetetrahydrofolyl-(gamma-L-Glu)(n+1) + ADP + phosphate + H(+) [RHEA:51912]

Sub-pathway: 5,6,7,8-tetrahydrofolate from 7,8-dihydrofolate
Step 1 of 1: dihydrofolate reductase (EC 1.5.1.3). Genes: Lcho_1259 (B1Y5E0)
  (6S)-5,6,7,8-tetrahydrofolate + NADP(+) = 7,8-dihydrofolate + NADPH + H(+) [RHEA:15009]

Not placed at a step:
Other members. Genes: Lcho_0676 (B1Y0H0)
